L-valine degradation in Fusarium phyllophilum

Class: Amino-acid degradation. Proteins placed by automatic annotation (unreviewed entries).

Member: 3-hydroxyisobutyrate dehydrogenase (EC 1.1.1.31). Genes: FPHYL_9321 (A0A8H5JAR9)
  3-hydroxy-2-methylpropanoate + NAD(+) = 2-methyl-3-oxopropanoate + NADH + H(+) [RHEA:17681]
